16bestgem Chordaria linearis: glucose and glucose-1-phosphate degradation
Organism: Chordaria linearis
3 reactions and 15 genes.

- D-glucopyranose + ATP → D-glucopyranose 6-phosphate + ADP + H+ in the cytosol. ATP:D-glucose 6-phosphotransferase, encoded by (C_linearis_contig3_7792_1) or (C_linearis_contig17_3998_1) or (C_linearis_contig29_7439_1) or (C_linearis_contig67_13999_1) or (C_linearis_contig31_8333_1).
- α-D-glucopyranose 1-phosphate ⇌ D-glucopyranose 6-phosphate in the cytosol. alpha-D-Glucose 1-phosphate 1,6-phosphomutase, encoded by (C_linearis_contig50_11820_1) or (C_linearis_contig27_6724_1) or (C_linearis_contig24_6169_1) or (C_linearis_contig11_1223_1) or (C_linearis_contig2_4729_1).
- D-glucono-1,5-lactone + H2O → H+ + D-gluconate in the cytosol. D-Glucono-1,5-lactone lactonohydrolase, encoded by (C_linearis_contig25_6321_1) or (C_linearis_contig17_4058_1) or (C_linearis_contig52_12116_1) or (C_linearis_contig1_217_1) or (C_linearis_contig7_14410_1).

Genes: C_linearis_contig3_7792_1, C_linearis_contig17_3998_1, C_linearis_contig29_7439_1, C_linearis_contig67_13999_1, C_linearis_contig31_8333_1, C_linearis_contig25_6321_1, C_linearis_contig17_4058_1, C_linearis_contig52_12116_1, C_linearis_contig1_217_1, C_linearis_contig7_14410_1, C_linearis_contig50_11820_1, C_linearis_contig27_6724_1, C_linearis_contig24_6169_1, C_linearis_contig11_1223_1, C_linearis_contig2_4729_1